TRNA-queuosine biosynthesis in Pontimicrobium aquaticum

Class: tRNA modification. Proteins placed by automatic annotation (unreviewed entries).

Member: tRNA-guanosine(34) preQ1 transglycosylase (EC 2.4.2.29). Genes: tgt (E5167_14490, A0A4U0EKX5)
  7-aminomethyl-7-carbaguanine + guanosine(34) in tRNA = 7-aminomethyl-7-carbaguanosine(34) in tRNA + guanine [RHEA:24104]
Member: S-adenosylmethionine:tRNA ribosyltransferase-isomerase (EC 2.4.99.17). Genes: queA (E5167_03375, A0A4U0EYA2)
  7-aminomethyl-7-carbaguanosine(34) in tRNA + S-adenosyl-L-methionine = epoxyqueuosine(34) in tRNA + adenine + L-methionine + 2 H(+) [RHEA:32155]
Member: epoxyqueuosine reductase (EC 1.17.99.6). Genes: queG (E5167_14340, A0A4V5LPU0)
  epoxyqueuosine(34) in tRNA + AH2 = queuosine(34) in tRNA + A + H2O [RHEA:32159]
